S phase

Organism: Oryza glumaepatula
Source: Plant Reactome R-OGU-9675781; GO: mitotic S phase (GO:0000084)

Inferred computationally, by protein orthology, from the curated rice pathway; names of forms and residue numbers follow that pathway's proteins.

Parent pathway: Mitosis
Sub-pathways:
- Synthesis of DNA

Genes (sub-pathways included) (30): FEN1, MCM7, OGLUM01G07650, OGLUM01G10720, OGLUM01G11010, OGLUM01G22350, OGLUM01G42820, OGLUM02G35560, OGLUM02G37200, OGLUM02G37640, OGLUM03G02220, OGLUM03G36720, OGLUM04G22090, OGLUM04G23200, OGLUM05G02930, OGLUM05G04190, OGLUM05G08620, OGLUM05G19910, OGLUM05G21220, OGLUM06G27120, OGLUM07G10630, OGLUM08G09190, OGLUM09G17260, OGLUM10G13870, OGLUM11G05140, OGLUM11G13240, OGLUM11G17000, OGLUM12G01950, OGLUM12G05390, OGLUM12G08540